Propanoate degradation in Paraeggerthella hongkongensis

Class: Organic acid metabolism. Proteins placed by automatic annotation (unreviewed entries).

Member: 3-isopropylmalate dehydratase (EC 4.2.1.33). Genes: leuC (DMP08_00780, A0A3N0BLW7)
  (2R,3S)-3-isopropylmalate = (2S)-2-isopropylmalate [RHEA:32287]
